Organism: Panicum hallii
Source: MapMan bin assignment (PLAZA 5.0)

Ribosome biogenesis (324):
Pahal.1G003100 Pahal.1G007200 Pahal.1G010400 Pahal.1G010700 Pahal.1G018100 Pahal.1G034600 Pahal.1G046200 Pahal.1G050800 Pahal.1G056600 Pahal.1G095600 Pahal.1G100500 Pahal.1G121000 Pahal.1G195800 Pahal.1G238300 Pahal.1G255700 Pahal.1G258900 Pahal.1G278200 Pahal.1G287300 Pahal.1G287400 Pahal.1G304400 Pahal.1G305100 Pahal.1G309300 Pahal.1G312100 Pahal.1G359800 Pahal.1G373000
Pahal.1G377000 Pahal.1G385700 Pahal.1G394500 Pahal.1G424100 Pahal.1G432700 Pahal.1G436000 Pahal.1G436100 Pahal.1G444300 Pahal.1G444600 Pahal.1G452400 Pahal.2G004600 Pahal.2G010800 Pahal.2G039200 Pahal.2G040300 Pahal.2G040500 Pahal.2G043300 Pahal.2G043400 Pahal.2G049700 Pahal.2G053500 Pahal.2G068100 Pahal.2G070600 Pahal.2G086400 Pahal.2G087100 Pahal.2G090100 Pahal.2G105400
Pahal.2G106400 Pahal.2G112600 Pahal.2G114000 Pahal.2G115300 Pahal.2G131800 Pahal.2G132100 Pahal.2G132600 Pahal.2G151000 Pahal.2G208700 Pahal.2G238900 Pahal.2G239000 Pahal.2G263600 Pahal.2G288300 Pahal.2G288800 Pahal.2G298300 Pahal.2G303600 Pahal.2G320800 Pahal.2G321200 Pahal.2G325700 Pahal.2G331900 Pahal.2G361400 Pahal.2G370600 Pahal.2G375100 Pahal.2G377300 Pahal.2G379200
Pahal.2G379300 Pahal.2G383600 Pahal.2G384900 Pahal.2G402000 Pahal.2G420200 Pahal.2G437100 Pahal.2G438600 Pahal.2G443400 Pahal.2G444600 Pahal.2G446800 Pahal.2G451200 Pahal.2G455900 Pahal.2G459000 Pahal.2G459600 Pahal.2G460900 Pahal.2G464400 Pahal.2G470400 Pahal.2G474100 Pahal.2G480700 Pahal.2G481200 Pahal.2G482600 Pahal.2G483500 Pahal.3G001600 Pahal.3G013400 Pahal.3G019800
Pahal.3G041300 Pahal.3G041700 Pahal.3G042100 Pahal.3G067800 Pahal.3G115500 Pahal.3G120100 Pahal.3G124100 Pahal.3G130100 Pahal.3G132600 Pahal.3G134200 Pahal.3G152300 Pahal.3G179700 Pahal.3G187400 Pahal.3G189600 Pahal.3G196800 Pahal.3G208200 Pahal.3G210400 Pahal.3G216100 Pahal.3G221600 Pahal.3G221800 Pahal.3G223600 Pahal.3G229801 Pahal.3G234000 Pahal.3G240800 Pahal.3G247400
Pahal.3G251400 Pahal.3G254300 Pahal.3G258900 Pahal.3G272500 Pahal.3G308300 Pahal.3G309900 Pahal.3G317200 Pahal.3G319900 Pahal.3G327700 Pahal.3G431900 Pahal.3G432200 Pahal.3G433400 Pahal.3G443500 Pahal.3G466800 Pahal.3G500800 Pahal.3G506400 Pahal.4G024900 Pahal.4G032200 Pahal.4G032300 Pahal.4G039300 Pahal.4G042000 Pahal.4G069300 Pahal.4G109200 Pahal.4G113100 Pahal.4G115600
Pahal.4G157750 Pahal.4G236100 Pahal.4G259600 Pahal.4G272200 Pahal.4G293700 Pahal.4G296600 Pahal.4G297500 Pahal.4G303200 Pahal.4G310300 Pahal.4G319100 Pahal.4G333800 Pahal.4G334800 Pahal.4G337400 Pahal.4G348100 Pahal.4G348400 Pahal.4G355200 Pahal.5G010000 Pahal.5G024000 Pahal.5G057900 Pahal.5G063200 Pahal.5G081900 Pahal.5G095700 Pahal.5G097800 Pahal.5G101600 Pahal.5G115700
Pahal.5G117300 Pahal.5G118600 Pahal.5G119600 Pahal.5G129100 Pahal.5G176200 Pahal.5G188400 Pahal.5G201700 Pahal.5G206300 Pahal.5G214700 Pahal.5G259100 Pahal.5G318900 Pahal.5G380800 Pahal.5G396200 Pahal.5G408600 Pahal.5G412700 Pahal.5G419800 Pahal.5G427700 Pahal.5G436300 Pahal.5G468100 Pahal.5G482100 Pahal.5G487000 Pahal.5G488400 Pahal.5G501200 Pahal.5G515000 Pahal.5G537500
Pahal.5G538000 Pahal.6G005800 Pahal.6G014600 Pahal.6G015100 Pahal.6G015200 Pahal.6G024400 Pahal.6G037400 Pahal.6G038600 Pahal.6G044200 Pahal.6G080800 Pahal.6G112400 Pahal.6G188400 Pahal.6G191900 Pahal.6G214000 Pahal.6G257900 Pahal.6G271500 Pahal.6G273000 Pahal.6G274000 Pahal.6G276300 Pahal.6G278700 Pahal.6G289200 Pahal.6G289400 Pahal.6G302000 Pahal.6G303200 Pahal.6G307801
Pahal.7G080300 Pahal.7G104800 Pahal.7G110200 Pahal.7G115400 Pahal.7G117300 Pahal.7G119200 Pahal.7G130000 Pahal.7G131800 Pahal.7G140500 Pahal.7G150100 Pahal.7G177500 Pahal.7G181600 Pahal.7G187500 Pahal.7G208600 Pahal.7G209500 Pahal.7G219600 Pahal.7G225900 Pahal.7G242400 Pahal.7G267900 Pahal.7G273500 Pahal.7G276300 Pahal.7G281800 Pahal.7G287400 Pahal.7G289500 Pahal.7G318800
Pahal.7G322500 Pahal.7G325701 Pahal.7G340400 Pahal.7G344301 Pahal.8G002200 Pahal.8G014500 Pahal.8G021900 Pahal.8G041500 Pahal.8G076100 Pahal.8G143800 Pahal.8G215300 Pahal.8G223200 Pahal.8G240200 Pahal.9G019800 Pahal.9G020900 Pahal.9G033400 Pahal.9G035900 Pahal.9G041700 Pahal.9G047500 Pahal.9G049800 Pahal.9G051900 Pahal.9G054800 Pahal.9G070000 Pahal.9G083000 Pahal.9G083400
Pahal.9G098600 Pahal.9G126400 Pahal.9G148900 Pahal.9G155900 Pahal.9G171500 Pahal.9G173900 Pahal.9G202700 Pahal.9G206400 Pahal.9G227200 Pahal.9G227400 Pahal.9G228700 Pahal.9G230100 Pahal.9G230700 Pahal.9G253200 Pahal.9G291200 Pahal.9G317400 Pahal.9G374700 Pahal.9G426600 Pahal.9G428500 Pahal.9G436400 Pahal.9G447800 Pahal.9G451100 Pahal.9G464700 Pahal.9G464800 Pahal.9G466000
Pahal.9G466700 Pahal.9G466800 Pahal.9G469500 Pahal.9G470300 Pahal.9G471100 Pahal.9G471200 Pahal.9G471400 Pahal.9G472500 Pahal.9G477800 Pahal.9G499300 Pahal.9G525300 Pahal.9G531300 Pahal.9G536200 Pahal.9G541400 Pahal.9G560000 Pahal.9G565100 Pahal.9G580900 Pahal.9G592100 Pahal.9G601000 Pahal.9G602100 Pahal.9G610200 Pahal.9G611600 Pahal.9G639800 Pahal.J019900

Aminoacyl-tRNA synthetase activities (56):
Pahal.4G357900, Pahal.1G393400, Pahal.4G069000, Pahal.1G031600, Pahal.9G053633, Pahal.5G315100, Pahal.2G430100, Pahal.9G317600, Pahal.3G131200, Pahal.2G035300, Pahal.5G502200, Pahal.3G119900, Pahal.8G010000, Pahal.3G450600, Pahal.3G120300, Pahal.2G357900, Pahal.9G175000, Pahal.7G311400, Pahal.9G608700, Pahal.5G111000, Pahal.9G148600, Pahal.9G566500, Pahal.5G476800, Pahal.5G163300, Pahal.9G559100,
Pahal.8G231000, Pahal.3G453300, Pahal.6G032100, Pahal.9G054500, Pahal.2G140700, Pahal.5G528050, Pahal.3G141900, Pahal.5G452400, Pahal.3G408100, Pahal.3G450400, Pahal.3G069850, Pahal.6G283300, Pahal.1G419800, Pahal.9G222600, Pahal.3G251200, Pahal.5G528100, Pahal.3G008900, Pahal.3G415400, Pahal.7G133100, Pahal.8G201800, Pahal.1G393450, Pahal.2G033900, Pahal.4G273200, Pahal.9G114600, Pahal.4G191400,
Pahal.1G407700, Pahal.2G363000, Pahal.1G015900, Pahal.7G131300, Pahal.9G553600, Pahal.2G374500

MRNA quality control (35):
Pahal.1G267600, Pahal.1G316100, Pahal.1G454100, Pahal.1G459900, Pahal.2G189700, Pahal.2G304700, Pahal.2G330500, Pahal.2G380200, Pahal.2G431400, Pahal.2G454000, Pahal.3G021400, Pahal.3G112500, Pahal.3G200900, Pahal.3G303600, Pahal.3G462900, Pahal.4G349300, Pahal.5G012300, Pahal.5G179200, Pahal.5G259600, Pahal.5G365800, Pahal.6G041900, Pahal.6G042900, Pahal.7G057300, Pahal.7G157600, Pahal.7G261800,
Pahal.7G324100, Pahal.7G338600, Pahal.9G039900, Pahal.9G095500, Pahal.9G123800, Pahal.9G124200, Pahal.9G196600, Pahal.9G446700, Pahal.9G517200, Pahal.9G523800

Translation initiation (60):
Pahal.9G580700, Pahal.5G532700, Pahal.2G489700, Pahal.3G154500, Pahal.2G091400, Pahal.8G096100, Pahal.5G454300, Pahal.4G203300, Pahal.9G377900, Pahal.1G426600, Pahal.9G227700, Pahal.3G441900, Pahal.9G499900, Pahal.4G157300, Pahal.7G005800, Pahal.3G178500, Pahal.2G113600, Pahal.7G201600, Pahal.3G226600, Pahal.9G523300, Pahal.9G477000, Pahal.7G191200, Pahal.1G298400, Pahal.2G394100, Pahal.8G052300,
Pahal.3G435000, Pahal.2G317600, Pahal.3G267800, Pahal.7G211000, Pahal.2G406800, Pahal.9G152500, Pahal.1G291400, Pahal.1G304100, Pahal.2G091600, Pahal.2G092100, Pahal.6G017200, Pahal.5G004200, Pahal.4G097900, Pahal.7G238300, Pahal.3G500200, Pahal.1G455800, Pahal.1G035400, Pahal.1G017500, Pahal.9G109700, Pahal.9G512100, Pahal.1G441300, Pahal.5G216400, Pahal.4G025200, Pahal.7G191100, Pahal.2G193100,
Pahal.7G116300, Pahal.2G035800, Pahal.3G085000, Pahal.7G207700, Pahal.5G127300, Pahal.1G148800, Pahal.2G312700, Pahal.1G033300, Pahal.7G255800, Pahal.9G294100

Translation elongation (39):
Pahal.1G089800 Pahal.1G440100 Pahal.1G445200 Pahal.1G451500 Pahal.2G006300 Pahal.2G125700 Pahal.2G291000 Pahal.2G293700 Pahal.2G436100 Pahal.2G445600 Pahal.2G474200 Pahal.2G478300 Pahal.3G304100 Pahal.3G304200 Pahal.3G304300 Pahal.3G304900 Pahal.3G305200 Pahal.3G305400 Pahal.3G305600 Pahal.3G442500 Pahal.4G104900 Pahal.4G105000 Pahal.5G120500 Pahal.5G164300 Pahal.5G164700
Pahal.5G176400 Pahal.5G436600 Pahal.6G294132 Pahal.6G294200 Pahal.7G213700 Pahal.8G103400 Pahal.9G059600 Pahal.9G080500 Pahal.9G094300 Pahal.9G123500 Pahal.9G151400 Pahal.9G435300 Pahal.9G461400 Pahal.9G461500

Translation termination (2):
Pahal.1G128700, Pahal.8G202200

Organelle machinery (149):
Pahal.9G567700 Pahal.5G159500 Pahal.9G200400 Pahal.5G333200 Pahal.9G071900 Pahal.8G206100 Pahal.4G192600 Pahal.J030800 Pahal.9G307400 Pahal.8G181700 Pahal.3G109700 Pahal.7G099200 Pahal.7G349700 Pahal.5G371800 Pahal.7G164100 Pahal.9G043600 Pahal.9G229000 Pahal.5G333700 Pahal.8G023000 Pahal.9G487100 Pahal.4G308100 Pahal.2G179600 Pahal.5G371750 Pahal.9G122300 Pahal.5G207000
Pahal.9G106800 Pahal.5G399600 Pahal.2G453900 Pahal.9G015000 Pahal.9G160600 Pahal.3G302900 Pahal.1G335000 Pahal.9G492500 Pahal.5G371600 Pahal.2G318800 Pahal.9G004400 Pahal.6G218800 Pahal.2G440300 Pahal.3G291800 Pahal.7G200300 Pahal.3G190100 Pahal.9G128500 Pahal.9G625000 Pahal.9G361300 Pahal.5G217800 Pahal.6G270900 Pahal.4G343900 Pahal.5G201400 Pahal.1G117900 Pahal.9G521200
Pahal.7G099500 Pahal.3G270100 Pahal.2G401900 Pahal.5G332700 Pahal.3G453700 Pahal.4G067400 Pahal.5G057400 Pahal.9G551100 Pahal.6G015800 Pahal.7G056100 Pahal.1G029200 Pahal.4G026300 Pahal.3G297700 Pahal.2G021100 Pahal.6G065100 Pahal.8G178933 Pahal.8G179800 Pahal.3G205100 Pahal.9G444400 Pahal.5G300000 Pahal.9G627100 Pahal.5G524400 Pahal.3G449700 Pahal.2G028900 Pahal.9G099000
Pahal.7G119500 Pahal.1G075600 Pahal.4G245900 Pahal.4G040400 Pahal.5G432300 Pahal.1G229900 Pahal.5G286000 Pahal.1G291300 Pahal.6G010600 Pahal.1G330600 Pahal.3G508300 Pahal.3G343600 Pahal.5G121100 Pahal.1G401200 Pahal.5G244800 Pahal.3G176600 Pahal.1G429300 Pahal.8G250600 Pahal.5G371900 Pahal.9G063700 Pahal.9G506800 Pahal.5G232000 Pahal.5G096900 Pahal.7G178600 Pahal.3G188300
Pahal.9G354950 Pahal.2G202800 Pahal.5G233900 Pahal.2G399900 Pahal.7G012200 Pahal.9G009400 Pahal.9G214300 Pahal.5G310000 Pahal.1G435100 Pahal.J030700 Pahal.2G193700 Pahal.7G097600 Pahal.9G461200 Pahal.5G536100 Pahal.9G024200 Pahal.1G453100 Pahal.9G185100 Pahal.6G018900 Pahal.9G093100 Pahal.3G008100 Pahal.9G199600 Pahal.9G241400 Pahal.8G173800 Pahal.9G036700 Pahal.6G162500
Pahal.3G499400 Pahal.7G099700 Pahal.1G306000 Pahal.2G473900 Pahal.9G610500 Pahal.3G185200 Pahal.8G008900 Pahal.5G036900 Pahal.7G137400 Pahal.3G220200 Pahal.7G235300 Pahal.J030400 Pahal.3G020700 Pahal.3G100300 Pahal.4G176200 Pahal.1G002100 Pahal.9G038000 Pahal.4G118000 Pahal.1G067000 Pahal.4G334700 Pahal.5G333500 Pahal.9G199500 Pahal.2G020400 Pahal.5G128200

MapMan bin: Protein biosynthesis
Identifier: 17
Child terms with annotated genes: Protein biosynthesis > ribosome biogenesis (324); Protein biosynthesis > aminoacyl-tRNA synthetase activities (56); Protein biosynthesis > mRNA quality control (35); Protein biosynthesis > translation initiation (60); Protein biosynthesis > translation elongation (39); Protein biosynthesis > translation termination (2); Protein biosynthesis > organelle machinery (149)
